MapMan bin: Secondary metabolism > phenolics > p-coumaroyl-CoA biosynthesis > phenylalanine ammonia lyase activity > substrate(PAL) adaptor of regulatory SCF ubiquitin ligase (SAGL1)
Species: Lotus japonicus
Database: MapMan bin assignment (MapMan store resource 543)
Identifier: 9.2.1.1.3
Parent bin: Secondary metabolism > phenolics > p-coumaroyl-CoA biosynthesis > phenylalanine ammonia lyase activity

Genes assigned to this bin (2):
- lotjagi4g1v0269700
- lotjagi4g1v0374400
